Organism: Quercus lobata
Source: MapMan bin assignment (PLAZA 5.0)

NAC heterodimer (10):
- LOC115960734 (nascent polypeptide-associated complex subunit alpha-like protein 2)
- LOC115975883 (nascent polypeptide-associated complex subunit beta-like)
- LOC115987094 (Nascent polypeptide-associated complex (NAC), alpha subunit family protein)
- QL02p054733
- QL02p054750
- QL02p054765
- QL02p055797
- QL02p055814
- QL02p055830
- QL08p031489

Subgroup 2 (1):
LOC115964192

Subgroup 3 (1):
LOC115994603

MapMan bin: Protein homeostasis > protein quality control > ribosome-associated chaperone activities
Identifier: 19.1.2
Parent bin: Protein homeostasis > protein quality control
Child terms with annotated genes: Protein homeostasis > protein quality control > ribosome-associated chaperone activities > NAC chaperone heterodimer (10); Protein homeostasis > protein quality control > ribosome-associated chaperone activities > co-chaperone (Jjj1) (1); Protein homeostasis > protein quality control > ribosome-associated chaperone activities > co-chaperone (ZRF) (1)
